Predicted complex MDN1-ZNF281
Organism: Homo sapiens
Complex Portal accession: CPX-11144

Components:
1. MDN1 (Midasin, UniProt Q9NU22)
2. ZNF281 (Zinc finger protein 281, UniProt Q9Y2X9)

hu.MAP: huMAP3_00474.1
Evidence: machine learning method evidence used in automatic assertion (ECO:0008004)